Cell cycle

Organism: Eragrostis curvula
Source: Plant Reactome R-ECU-9640670; GO: cell cycle (GO:0007049)

Inferred computationally, by protein orthology, from the curated rice pathway; names of forms and residue numbers follow that pathway's proteins.

Part of: Cellular processes
Sub-pathways:
- Mitosis

Genes (sub-pathways included) (84): EJB05_01083, EJB05_02361, EJB05_03267, EJB05_03268, EJB05_04117, EJB05_04358, EJB05_04402, EJB05_04641, EJB05_05604, EJB05_06940, EJB05_07554, EJB05_08062, EJB05_08100, EJB05_08101, EJB05_08160, EJB05_08701, EJB05_08718, EJB05_11072, EJB05_14950, EJB05_14961, EJB05_15853, EJB05_17397, EJB05_17424, EJB05_18384, EJB05_19030, EJB05_19319, EJB05_19393, EJB05_19875, EJB05_20144, EJB05_20289, EJB05_21405, EJB05_21861, EJB05_21880, EJB05_22208, EJB05_22633, EJB05_22641, EJB05_25419, EJB05_27095, EJB05_27377, EJB05_28745, EJB05_28751, EJB05_28761, EJB05_28784, EJB05_30380, EJB05_32497, EJB05_32899, EJB05_33476, EJB05_33955, EJB05_33984, EJB05_33997, EJB05_34951, EJB05_35399, EJB05_35799, EJB05_36632, EJB05_39528, EJB05_39649, EJB05_41501, EJB05_42061, EJB05_42317, EJB05_42906, EJB05_43377, EJB05_43378, EJB05_43580, EJB05_43713, EJB05_44328, EJB05_44335, EJB05_45904, EJB05_46984, EJB05_47978, EJB05_48677, EJB05_48757, EJB05_50044, EJB05_51299, EJB05_51695, EJB05_52215, EJB05_52566, EJB05_53371, EJB05_53512, EJB05_54472, EJB05_55782, EJB05_57258, EJB05_57563, EJB05_57930, EJB05_58109